Methionine biosynthesis in Nautilia profundicola AmH

Genome GCF_000021725.1 (Campylobacterota); 5 of 10 orthologous groups present.

- ThrA, Homoserine dehydrogenase (COG0460; EC 1.1.1.3): NAMH_RS02325 (WP_012663675.1, 417 aa)
- MET2, Homoserine O-acetyltransferase (COG2021; EC 2.3.1.31): NAMH_RS04405 (WP_012663844.1, 368 aa)
- MET17, O-acetylhomoserine sulfhydrylase (COG2873; EC 2.5.1.49): NAMH_RS04395 (WP_015902754.1, 420 aa)
- MetE, Methionine synthase II (cobalamin-independent) (COG0620; EC 2.1.1.14): NAMH_RS02360 (WP_015901851.1, 751 aa)
- MetK, S-adenosylmethionine synthetase (COG0192; EC 2.5.1.6): NAMH_RS02350 (WP_015902784.1, 382 aa)
Not found in this genome: MetA (COG1897), MetC (COG0626), MetH1 (COG0646), MetH2 (COG1410), MetK2 (COG1812)
